L-arginine biosynthesis in Crocosphaera watsonii WH 8501

Class: Amino-acid biosynthesis. Proteins placed by automatic annotation (unreviewed entries).

Sub-pathway: N(2)-acetyl-L-ornithine from L-glutamate
Step 1 of 4: amino-acid N-acetyltransferase (EC 2.3.1.1); glutamate N-acetyltransferase (EC 2.3.1.35). Genes: argJ (CwatDRAFT_1272, Q4BX77)
  L-glutamate + acetyl-CoA = N-acetyl-L-glutamate + CoA + H(+) [RHEA:24292]
  N(2)-acetyl-L-ornithine + L-glutamate = N-acetyl-L-glutamate + L-ornithine [RHEA:15349]
Step 2 of 4: acetylglutamate kinase (EC 2.7.2.8). Genes: argB (CwatDRAFT_6710, Q4CAX8)
  N-acetyl-L-glutamate + ATP = N-acetyl-L-glutamyl 5-phosphate + ADP [RHEA:14629]
Step 3 of 4: N-acetyl-gamma-glutamyl-phosphate reductase (EC 1.2.1.38). Genes: argC (CwatDRAFT_5589, Q4C7I3)
  N-acetyl-L-glutamate 5-semialdehyde + phosphate + NADP(+) = N-acetyl-L-glutamyl 5-phosphate + NADPH + H(+) [RHEA:21588]
Step 4 of 4: acetylornithine transaminase (EC 2.6.1.11). Genes: argD (CwatDRAFT_5161, Q4C6Z3)
  N(2)-acetyl-L-ornithine + 2-oxoglutarate = N-acetyl-L-glutamate 5-semialdehyde + L-glutamate [RHEA:18049]

Sub-pathway: carbamoyl phosphate from bicarbonate
Step 1 of 1: carbamoyl-phosphate synthase (glutamine-hydrolyzing) (EC 6.3.5.5). Genes: carA (CwatDRAFT_5089, Q4C6K5)
  hydrogencarbonate + L-glutamine + 2 ATP + H2O = carbamoyl phosphate + L-glutamate + 2 ADP + phosphate + 2 H(+) [RHEA:18633]
  L-glutamine + H2O = L-glutamate + NH4(+) [RHEA:15889]
Step 1 of 1: carbamoyl-phosphate synthase (glutamine-hydrolyzing) (EC 6.3.5.5); carbamoyl-phosphate synthase (ammonia) (EC 6.3.4.16). Genes: carB (CwatDRAFT_5742, Q4C7W8)
  hydrogencarbonate + L-glutamine + 2 ATP + H2O = carbamoyl phosphate + L-glutamate + 2 ADP + phosphate + 2 H(+) [RHEA:18633]
  hydrogencarbonate + NH4(+) + 2 ATP = carbamoyl phosphate + 2 ADP + phosphate + 2 H(+) [RHEA:18029]

Sub-pathway: L-arginine from L-ornithine and carbamoyl phosphate
Step 2 of 3: argininosuccinate synthase (EC 6.3.4.5). Genes: argG (CwatDRAFT_0464, Q4BV98)
  L-citrulline + L-aspartate + ATP = 2-(N(omega)-L-arginino)succinate + AMP + diphosphate + H(+) [RHEA:10932]
Step 3 of 3: argininosuccinate lyase (EC 4.3.2.1). Genes: argH (CwatDRAFT_1495, Q4BZ02)
  2-(N(omega)-L-arginino)succinate = fumarate + L-arginine [RHEA:24020]
